Organism: Aquimarina algiphila. Proteins placed by automatic annotation (unreviewed entries).

Sub-pathway: 3-deoxy-D-manno-octulosonate from D-ribulose 5-phosphate
Step 2 of 3: 3-deoxy-8-phosphooctulonate synthase (EC 2.5.1.55). Genes: FOF46_10530 (A0A554VLA1)
  D-arabinose 5-phosphate + phosphoenolpyruvate + H2O = 3-deoxy-alpha-D-manno-2-octulosonate-8-phosphate + phosphate [RHEA:14053]

Pathway: 3-deoxy-D-manno-octulosonate biosynthesis (carbohydrate biosynthesis) in Aquimarina algiphila.
